methylglyoxal degradation VIII

Organism: Oryza nivara
Source: OnivaraCyc enzyme list, placed on PMN pathways by enzyme name (computationally predicted pathway/genome database)

Identifier: PWY-5386-1
Synonyms: glyoxalase pathway; methylglyoxal catabolism
Pathway class: Aldehyde Degradation; Methylglyoxal Detoxification
Evidence in the reference record: computational, experimental
References: PMID 8824231, 9261170

Summary (from the reference record of this pathway):
Methylglyoxal is toxic compound that is formed as a by-product of glycolysis from triose phosphates through the action of triose-phosphate isomerase. One route by which methylglyoxal can be catabolized is a glyoxalase system in which methylglyoxal is condensed with glutathione to give S-D-lactoylglutathione by the action of glyoxalase I (GLO1) [PMID 8824231], and the glutathione thiolester is then hydrolyzed to lactic acid and glutathione by glyoxalase II (GLO2 and GLO4) [PMID 9261170]. The GLO2 gene is expressed on both glucose and glycerol and the active Glo2p protein is localized in the cytoplasm. The GLO4 gene is only active on glycerol and the active Glo4p is localized in the mitochondrial matrix [PMID 9261170]. Deletion of either GLO1 or GLO2 and GLO4 results in increased sensitivity to exogenous methylglyoxal [PMID 8824231][PMID 9261170].

Reactions in order:
1. methylglyoxal + glutathione => (R)-S-lactoylglutathione (EC 4.4.1.5; GLYOXI-RXN)
   enzyme: glyoxalase I, encoded by ONIVA06G15970, ONIVA12G06390, ONIVA02G15920, ONIVA02G13440, ONIVA05G14780, ONIVA05G13210, ONIVA05G08560, ONIVA11G12030, ONIVA04G27650, ONIVA04G18360, ONIVA09G06580, ONIVA09G05610, ONIVA04G05060, ONIVA09G03550, ONIVA01G18110, ONIVA08G11690, ONIVA08G05280, ONIVA03G29260, ONIVA03G23920, ONIVA03G30760, ONIVA03G24630, ONIVA07G10830, ONIVA01G05840, ONIVA06G21880
2. (R)-S-lactoylglutathione + H2O => H+ + glutathione + (R)-lactate (EC 3.1.2.6; GLYOXII-RXN)
   enzyme: Hydroxyacylglutathione hydrolase, encoded by ONIVA01G02360, ONIVA09G17500, ONIVA03G17180, ONIVA02G41040
3. (R)-lactate + 2 oxidized c-type cytochrome => pyruvate + 2 reduced c-type cytochrome + 2 H+ (EC 1.1.2.4; D-LACTATE-DEHYDROGENASE-CYTOCHROME-RXN)
   enzyme: lactate dehydrogenase, encoded by ONIVA07G02580

Genes (29): ONIVA06G15970, ONIVA12G06390, ONIVA02G15920, ONIVA02G13440, ONIVA05G14780, ONIVA05G13210, ONIVA05G08560, ONIVA11G12030, ONIVA04G27650, ONIVA04G18360, ONIVA09G06580, ONIVA09G05610, ONIVA04G05060, ONIVA09G03550, ONIVA01G18110, ONIVA08G11690, ONIVA08G05280, ONIVA03G29260, ONIVA03G23920, ONIVA03G30760, ONIVA03G24630, ONIVA07G10830, ONIVA01G05840, ONIVA06G21880, ONIVA01G02360, ONIVA09G17500, ONIVA03G17180, ONIVA02G41040, ONIVA07G02580
